Peptidyl-diphthamide biosynthesis in Mustela putorius furo

Class: Protein modification. Proteins placed by automatic annotation (unreviewed entries).

Member: diphthine--ammonia ligase (EC 6.3.1.14). Genes: M1EFV2, DPH6 (M3Y9W4)
  diphthine-[translation elongation factor 2] + NH4(+) + ATP = diphthamide-[translation elongation factor 2] + AMP + diphosphate + H(+) [RHEA:19753]
Member: 2-(3-amino-3-carboxypropyl)histidine synthase (EC 2.5.1.108). Genes: M1EN64
  L-histidyl-[translation elongation factor 2] + S-adenosyl-L-methionine = 2-[(3S)-amino-3-carboxypropyl]-L-histidyl-[translation elongation factor 2] + S-methyl-5'-thioadenosine + H(+) [RHEA:36783]
Member: diphthine methyl ester synthase (EC 2.1.1.314). Genes: M1ELR5, DPH5 (M3YKW4)
  2-[(3S)-amino-3-carboxypropyl]-L-histidyl-[translation elongation factor 2] + 4 S-adenosyl-L-methionine = diphthine methyl ester-[translation elongation factor 2] + 4 S-adenosyl-L-homocysteine + 3 H(+) [RHEA:42652]
Other members. Genes: DPH2 (M3YQB6)
